Pentose phosphate pathway in Methylomonas koyamae R 45383
Subsystem of EMBL GEMs Methylomonas koyamae R 45383, a genome-scale metabolic model of Methylomonas koyamae R 45383. It holds 11 reactions and 11 genes.
The model file names no subsystems; reactions are grouped by the subsystem or pathway that their identifiers have in BiGG, VMH, KEGG or MetaCyc, so a group may be only a fragment of its pathway.

1. Sedoheptulose 1,7-bisphosphate D-glyceraldehyde-3-phosphate-lyase, EC 4.1.2.13
   Sedoheptulose 1,7-bisphosphate ⇌ Dihydroxyacetone phosphate + D-Erythrose 4-phosphate  (cytosol)
   Genes: WP_064025093.1

2. Transaldolase, EC 2.2.1.2
   Glyceraldehyde 3-phosphate + Sedoheptulose 7-phosphate ⇌ D-Erythrose 4-phosphate + D-Fructose 6-phosphate  (cytosol)
   Genes: WP_064025095.1

3. Transketolase, EC 2.2.1.1
   D-Erythrose 4-phosphate + D-Xylulose 5-phosphate ⇌ D-Fructose 6-phosphate + Glyceraldehyde 3-phosphate  (cytosol)
   Genes: WP_064025098.1

4. Transketolase, EC 2.2.1.1
   Alpha-D-Ribose 5-phosphate + D-Xylulose 5-phosphate ⇌ Glyceraldehyde 3-phosphate + Sedoheptulose 7-phosphate  (cytosol)
   Genes: WP_064025098.1

5. Beta-D-Glucose-6-phosphate NADP+ 1-oxoreductase, EC 1.1.1.49
   NADP+ + Beta D glucose 6 phosphate → 6-phospho-D-glucono-1,5-lactone + H+ + NADPH  (cytosol)
   Genes: WP_064025288.1

6. Glucose 6-phosphate dehydrogenase, EC 1.1.1.49
   D-Glucose 6-phosphate + NADP+ ⇌ 6-phospho-D-glucono-1,5-lactone + H+ + NADPH  (cytosol)
   Genes: WP_064024353.1 or WP_064025288.1

7. 6-phosphogluconolactonase, EC 3.1.1.31
   6-phospho-D-glucono-1,5-lactone + H2O → 6-Phospho-D-gluconate + H+  (cytosol)
   Genes: WP_064024299.1

8. 6-phosphogluconate dehydratase, EC 4.2.1.12
   6-Phospho-D-gluconate → 2-Dehydro-3-deoxy-D-gluconate 6-phosphate + H2O  (cytosol)
   Genes: WP_064024295.1

9. 2-dehydro-3-deoxy-phosphogluconate aldolase, EC 4.1.2.55
   2-Dehydro-3-deoxy-D-gluconate 6-phosphate → Glyceraldehyde 3-phosphate + Pyruvate  (cytosol)
   Genes: WP_064024293.1

10. Ribose-5-phosphate isomerase, EC 5.3.1.6
   Alpha-D-Ribose 5-phosphate ⇌ D-Ribulose 5-phosphate  (cytosol)
   Genes: WP_064025659.1 or WP_064029840.1

11. Ribulose 5-phosphate 3-epimerase, EC 5.1.3.1
   D-Ribulose 5-phosphate ⇌ D-Xylulose 5-phosphate  (cytosol)
   Genes: WP_064030096.1

Genes: WP_064024293.1, WP_064024295.1, WP_064025093.1, WP_064025288.1, WP_064024353.1, WP_064024299.1, WP_064030096.1, WP_064025659.1, WP_064029840.1, WP_064025095.1, WP_064025098.1